Organism: Oreochromis aureus. Proteins placed by automatic annotation (unreviewed entries).

Member: palmitoyl-CoA hydrolase (EC 3.1.2.2). Genes: ACOT11 (A0A668RNL6), acot11b (A0A668SGV4)
  hexadecanoyl-CoA + H2O = hexadecanoate + CoA + H(+) [RHEA:16645]
  tetradecanoyl-CoA + H2O = tetradecanoate + CoA + H(+) [RHEA:40119]
  dodecanoyl-CoA + H2O = dodecanoate + CoA + H(+) [RHEA:30135]
  butanoyl-CoA + H2O = butanoate + CoA + H(+) [RHEA:40111]
Other members. Genes: peds1 (A0A668SYY6), si:ch211-212o1.2 (A0A668TSK7)

Pathway: fatty acid metabolism (lipid metabolism) in Oreochromis aureus.
